# Oxidative phosphorylation - Brevibacillus sp. 7WMA2
KEGG pathway brw00190
Organism: Brevibacillus sp. 7WMA2 (Prokaryotes > Bacteria > Bacilli > Brevibacillus)
Genes are placed on KEGG's reference pathway by orthology. The organism may not use every step.
Class: Metabolism > Energy metabolism

Genes
GOP56_14710: NADH-quinone oxidoreductase subunit
GOP56_14705: NADH-quinone oxidoreductase subunit
GOP56_14700: NADH-quinone oxidoreductase subunit

Modules complete in this genome
Cytochrome bc1 complex respiratory unit (M00151)
Cytochrome c oxidase, prokaryotes (M00155)
Cytochrome aa3-600 menaquinol oxidase (M00416)
F-type ATPase, prokaryotes and chloroplasts (M00157)
